Cell cycle organisation > cytokinesis > preprophase microtubule organization > TON1-TRM-PP2A (TTP) preprophase band formation complex
Helianthus annuus, MapMan bin assignment (PLAZA 5.0)

Identifier: 13.4.1.2
Parent bin: Cell cycle organisation > cytokinesis > preprophase microtubule organization
Child terms with annotated genes: Cell cycle organisation > cytokinesis > preprophase microtubule organization > TON1-TRM-PP2A (TTP) preprophase band formation complex > component TON1 (4); Cell cycle organisation > cytokinesis > preprophase microtubule organization > TON1-TRM-PP2A (TTP) preprophase band formation complex > component TRM (10); Cell cycle organisation > cytokinesis > preprophase microtubule organization > TON1-TRM-PP2A (TTP) preprophase band formation complex > catalytic component PP2A-phosphatase (10); Cell cycle organisation > cytokinesis > preprophase microtubule organization > TON1-TRM-PP2A (TTP) preprophase band formation complex > scaffolding component PP2A-phosphatase (4); Cell cycle organisation > cytokinesis > preprophase microtubule organization > TON1-TRM-PP2A (TTP) preprophase band formation complex > PP2A-phosphatase regulatory component TON2/FASS (3)

Cell cycle organisation > cytokinesis > preprophase microtubule organization > TON1-TRM-PP2A (TTP) preprophase band formation complex > component TON1 (4):
HanXRQChr17g0557371, HanXRQChr07g0200921, HanXRQChr14g0460861, HanXRQChr12g0367731

Cell cycle organisation > cytokinesis > preprophase microtubule organization > TON1-TRM-PP2A (TTP) preprophase band formation complex > component TRM (10):
HanXRQChr15g0488921, HanXRQChr13g0401301, HanXRQChr17g0546021, HanXRQChr14g0449791, HanXRQChr02g0044791, HanXRQChr04g0110051, HanXRQChr16g0522171, HanXRQChr08g0230431, HanXRQChr07g0199721, HanXRQChr17g0550241

Cell cycle organisation > cytokinesis > preprophase microtubule organization > TON1-TRM-PP2A (TTP) preprophase band formation complex > catalytic component PP2A-phosphatase (10):
HanXRQChr02g0056811, HanXRQChr05g0155221, HanXRQChr01g0018121, HanXRQChr17g0570441, HanXRQChr16g0520921, HanXRQChr07g0203361, HanXRQChr15g0478251, HanXRQChr13g0405161, HanXRQChr04g0117451, HanXRQChr15g0494831

Cell cycle organisation > cytokinesis > preprophase microtubule organization > TON1-TRM-PP2A (TTP) preprophase band formation complex > scaffolding component PP2A-phosphatase (4):
- HanXRQChr07g0188451
- HanXRQChr15g0477191
- HanXRQChr16g0529631
- HanXRQChr08g0214251

Cell cycle organisation > cytokinesis > preprophase microtubule organization > TON1-TRM-PP2A (TTP) preprophase band formation complex > PP2A-phosphatase regulatory component TON2/FASS (3):
- HanXRQChr06g0174301
- HanXRQChr12g0380821
- HanXRQChr03g0080861
